One subsystem of Path2Models BMID000000141254, a genome-scale metabolic model of Gallus gallus: 28 reactions and 17 genes.
The model assigns no subsystems; reactions are grouped by the KEGG pathway of their KEGG reaction, so a group may be only a fragment of its pathway. Arrows are two-way because the pipeline did not curate directions.

1. 5,10-Methylenetetrahydrofolate:dUMP C-methyltransferase, EC 2.1.1.45
   (6R)-5,10-methylenetetrahydrofolate + dUMP <=> dTMP + dihydrofolate(2-)  (intracellular)
   Genes: TYMS

2. 5,6,7,8-tetrahydrofolate:NAD+ oxidoreductase, EC 1.5.1.3
   H(+) + NADH(2-) + dihydrofolate(2-) <=> (6S)-5,6,7,8-tetrahydrofolate + NAD(+)  (intracellular)
   Genes: DHFR

3. 5,10-methylenetetrahydrofolate:NAD+ oxidoreductase, EC 1.5.1.15, 1.5.1.5
   (6R)-5,10-methylenetetrahydrofolate + NAD(+) <=> NADH(2-) + (6R)-5,10-methenyltetrahydrofolate  (intracellular)
   Genes: MTHFD2 or MTHFD2L or MTHFD1

4. R04326, EC 2.1.2.2
   H2O + N(1)-(5-phospho-D-ribosyl)glycinamide(1-) + (6R)-5,10-methenyltetrahydrofolate <=> 2 H(+) + N(2)-formyl-N(1)-(5-phospho-D-ribosyl)glycinamide(2-) + (6S)-5,6,7,8-tetrahydrofolate  (intracellular)
   Genes: GART

5. 10-Formyltetrahydrofolate:5'-phosphoribosylglycinamide formyltransferase, EC 2.1.2.2
   H(+) + N(2)-formyl-N(1)-(5-phospho-D-ribosyl)glycinamide(2-) + (6S)-5,6,7,8-tetrahydrofolate <=> 10-formyltetrahydrofolate(2-) + N(1)-(5-phospho-D-ribosyl)glycinamide(1-)  (intracellular)
   Genes: GART or ATIC or MTHFD1L or MTHFD1

6. 10-Formyltetrahydrofolate:5'-phosphoribosyl-5-amino-4-imidazolecarboxamide formyltransferase, EC 2.1.2.3
   10-formyltetrahydrofolate(2-) + 5-amino-1-(5-phospho-D-ribosyl)imidazole-4-carboxamide(2-) <=> 5-formamido-1-(5-phospho-D-ribosyl)imidazole-4-carboxamide(2-) + (6S)-5,6,7,8-tetrahydrofolate  (intracellular)
   Genes: ATIC or GART or MTHFD1L or MTHFD1

7. 5,10-Methylenetetrahydrofolate:glycine hydroxymethyltransferase, EC 2.1.2.1
   (6R)-5,10-methylenetetrahydrofolate + H2O + glycine <=> L-serine + (6S)-5,6,7,8-tetrahydrofolate  (intracellular)
   Genes: SHMT1 or AMT

8. S-aminomethyldihydrolipoylprotein:(6S)-tetrahydrofolate aminomethyltransferase (ammonia-forming), EC 2.1.2.10
   NH4(+) + dihydrolipoylprotein + (6R)-5,10-methylenetetrahydrofolate <=> (6S)-5,6,7,8-tetrahydrofolate + S(8)-aminomethyldihydrolipoylprotein  (intracellular)
   Genes: AMT or SHMT1

9. 5-Methyltetrahydrofolate:L-homocysteine S-methyltransferase, EC 2.1.1.13, 2.1.1.14
   L-methionine zwitterion + (6S)-5,6,7,8-tetrahydrofolate <=> homocysteine zwitterion + 5-methyltetrahydrofolate(2-)  (intracellular)
   Genes: MTR or BHMT2

10. 5-methyltetrahydrofolate:NADP+ oxidoreductase, EC 1.5.1.20, 1.7.99.5
   H(+) + (6R)-5,10-methylenetetrahydrofolate + NADPH <=> 5-methyltetrahydrofolate(2-) + NADP(+)  (intracellular)
   Genes: MTHFR

11. 5-methyltetrahydrofolate:NAD+ oxidoreductase, EC 1.5.1.20
   H(+) + NADH(2-) + (6R)-5,10-methylenetetrahydrofolate <=> 5-methyltetrahydrofolate(2-) + NAD(+)  (intracellular)
   Genes: MTHFR

12. 5-methyltetrahydrofolate:ferredoxin oxidoreductase, EC 1.5.7.1
   2 H(+) + 2 reduced ferredoxin + (6R)-5,10-methylenetetrahydrofolate <=> 2 oxidized ferredoxin + 5-methyltetrahydrofolate(2-)  (intracellular)
   Genes: MTHFR

13. dihydrofolate:NAD+ oxidoreductase, EC 1.5.1.3
   H(+) + NADH(2-) + folate <=> dihydrofolate(2-) + NAD(+)  (intracellular)
   Genes: DHFR

14. 5,6,7,8-tetrahydrofolate:NADP+ oxidoreductase, EC 1.5.1.3
   H(+) + dihydrofolate(2-) + NADPH <=> NADP(+) + (6S)-5,6,7,8-tetrahydrofolate  (intracellular)
   Genes: DHFR

15. dihydrofolate:NADP+ oxidoreductase, EC 1.5.1.3
   H(+) + NADPH + folate <=> dihydrofolate(2-) + NADP(+)  (intracellular)
   Genes: DHFR

16. 5,10-methylenetetrahydrofolate:NADP+ oxidoreductase, EC 1.5.1.5
   (6R)-5,10-methylenetetrahydrofolate + NADP(+) <=> (6R)-5,10-methenyltetrahydrofolate + NADPH  (intracellular)
   Genes: MTHFD1 or MTHFD2 or MTHFD2L

17. 5-Formiminotetrahydrofolate ammonia-lyase (cyclizing), EC 4.3.1.4
   2 H(+) + 5-formimidoyltetrahydrofolate(2-) <=> NH4(+) + (6R)-5,10-methenyltetrahydrofolate  (intracellular)
   Genes: FTCD

18. 5,10-Methenyltetrahydrofolate 5-hydrolase (decyclizing), EC 3.5.4.9, 6.3.4.3
   H2O + (6R)-5,10-methenyltetrahydrofolate <=> H(+) + 10-formyltetrahydrofolate(2-)  (intracellular)
   Genes: MTHFD1 or MTHFD2 or MTHFD2L

19. 10-Formyltetrahydrofolate:L-methionyl-tRNA N-formyltransferase, EC 2.1.2.9
   (6S)-5,6,7,8-tetrahydrofolate + N-formylmethionyl-tRNA(fMet) <=> 10-formyltetrahydrofolate(2-) + Met-tRNA(Met)  (intracellular)
   Genes: MTFMT

20. 10-formyltetrahydrofolate:NADP+ oxidoreductase, EC 1.5.1.6
   H2O + 10-formyltetrahydrofolate(2-) + NADP(+) <=> H(+) + CO(2) + NADPH + (6S)-5,6,7,8-tetrahydrofolate  (intracellular)
   Genes: ALDH1L2 or ALDH1L2

21. 5-Formiminotetrahydrofolate:L-glutamate N-formiminotransferase, EC 2.1.2.5, 4.3.1.4
   L-glutamate + 5-formimidoyltetrahydrofolate(2-) <=> N-formimidoyl-L-glutamate(1-) + (6S)-5,6,7,8-tetrahydrofolate  (intracellular)
   Genes: FTCD

22. 5-Formyltetrahydrofolate:L-glutamate N-formiminotransferase, EC 2.1.2.5
   H(+) + N-formyl-L-glutamate(2-) + (6S)-5,6,7,8-tetrahydrofolate <=> L-glutamate + 5-Formyltetrahydrofolate  (intracellular)
   Genes: FTCD

23. 5-Formyltetrahydrofolate cyclo-ligase (ADP-forming), EC 6.3.3.2
   H(+) + ATP + 5-Formyltetrahydrofolate <=> H(+) + (6R)-5,10-methenyltetrahydrofolate + ADP + phosphate  (intracellular)
   Genes: MTHFS

24. S-Aminomethyldihydrolipoylprotein:(6S)-tetrahydrofolate aminomethyltransferase (ammonia-forming), EC 2.1.2.10
   H2O + (6R)-5,10-methenyltetrahydrofolate <=> H(+) + 5-Formyltetrahydrofolate  (intracellular)
   Genes: AMT

25. Formate:tetrahydrofolate ligase (ADP-forming), EC 3.5.4.9, 6.3.4.3
   ATP + formate + (6S)-5,6,7,8-tetrahydrofolate <=> 10-formyltetrahydrofolate(2-) + ADP + phosphate  (intracellular)
   Genes: MTHFD1L or MTHFD1 or GART or ATIC

26. 5,6,7,8-tetrahydrofolate:NAD+ oxidoreductase, EC 1.5.1.3
   2 H(+) + 2 NADH(2-) + folate <=> (6S)-5,6,7,8-tetrahydrofolate + 2 NAD(+)  (intracellular)
   Genes: DHFR

27. 5,6,7,8-tetrahydrofolate:NADP+ oxidoreductase, EC 1.5.1.3
   2 H(+) + 2 NADPH + folate <=> 2 NADP(+) + (6S)-5,6,7,8-tetrahydrofolate  (intracellular)
   Genes: DHFR

28. 5,10-Methylenetetrahydrofolate:D-alanine 2-hydroxymethyltransferase, EC 2.1.2.7
   D-alanine zwitterion + (6R)-5,10-methylenetetrahydrofolate + H2O <=> 2-methylserine zwitterion + (6S)-5,6,7,8-tetrahydrofolate  (intracellular)
   Genes: AMT or SHMT1

Subsystem: One carbon pool by folate